Lysine biosynthesis in Aliivibrio sp.
Subsystem of Aliivibrio_sp__A16_bc60__testmultiplegenomes_RAST_fbamodel_SEED_model (TheMEMOLab/SalmonMicrobialGenomeAtlas_SMGA), a genome-scale metabolic model of Aliivibrio sp.. It holds 12 reactions and 8 genes.
The model file names no subsystems; reactions are grouped by the subsystem or pathway that their identifiers have in BiGG, VMH, KEGG or MetaCyc, so a group may be only a fragment of its pathway.

- L-2-Amino-6-oxopimelate → H2O + H+ + tetrahydrodipicolinate in the cytosol_0. rxn03012 (EC 3.5.99.-), encoded by unknown gene.
- H2O + Succinyl-CoA + tetrahydrodipicolinate → CoA + N-Succinyl-L-2-amino-6-oxopimelate in the cytosol_0. Succinyl CoA 2 3 4 5 tetrahydropyridine 2 6 dicarboxylate N succinyltransferase (EC 2.3.1.117), encoded by Aliivibrio_sp._A16_bc60__testmultiplegenomes.RAST.CDS.1185.
- L-Glutamate + N-Succinyl-L-2-amino-6-oxopimelate → N-Succinyl-L-2,6-diaminopimelate + 2-Oxoglutarate in the cytosol_0. N Succinyl L 2 6 diaminoheptanedioate 2 oxoglutarate amino transferase (EC 2.6.1.17), encoded by unknown gene.
- H2O + N-Succinyl-L-2,6-diaminopimelate ⇌ Succinate + LL-2,6-Diaminopimelate in the cytosol_0. N-Succinyl-LL-2,6-diaminoheptanedioate amidohydrolase (EC 3.5.1.18), encoded by Aliivibrio_sp._A16_bc60__testmultiplegenomes.RAST.CDS.2705.
- LL-2,6-Diaminopimelate ⇌ meso-2,6-Diaminopimelate in the cytosol_0. LL-2,6-Diaminoheptanedioate 2-epimerase (EC 5.1.1.7), encoded by Aliivibrio_sp._A16_bc60__testmultiplegenomes.RAST.CDS.527.
- ATP + meso-2,6-Diaminopimelate + UDP-N-acetylmuramoyl-L-alanyl-D-glutamate → ADP + Phosphate + H+ + UDP-N-acetylmuramoyl-L-alanyl-D-gamma-glutamyl-meso-2-6-diaminopimelate in the cytosol_0. UDP N acetylmuramoyl L alanyl D glutamate L meso 2 6 diaminoheptanedioate gamma ligase ADP forming (EC 6.3.2.13), encoded by Aliivibrio_sp._A16_bc60__testmultiplegenomes.RAST.CDS.988.
- ATP + Ala-Ala + UDP-N-acetylmuramoyl-L-alanyl-D-gamma-glutamyl-meso-2-6-diaminopimelate → ADP + Phosphate + H+ + UDP-N-acetylmuramoyl-L-alanyl-D-glutamyl-6-carboxy-L-lysyl-D-alanyl- D-alanine in the cytosol_0. UDP N acetylmuramoyl L alanyl D glutamyl meso 2 6 diaminoheptanedioate D alanyl D alanine ligaseADP forming (EC 6.3.2.10, 6.3.2.15), encoded by Aliivibrio_sp._A16_bc60__testmultiplegenomes.RAST.CDS.989.
- H+ + meso-2,6-Diaminopimelate → CO2 + L-Lysine in the cytosol_0. meso 2 6 diaminoheptanedioate carboxy lyase L lysine forming (EC 4.1.1.20), encoded by Aliivibrio_sp._A16_bc60__testmultiplegenomes.RAST.CDS.528.
- NADP + tetrahydrodipicolinate ⇌ NADPH + H+ + Dihydrodipicolinate in the cytosol_0. 2,3,4,5-Tetrahydrodipicolinate:NADP+ oxidoreductase (EC 1.3.1.26), encoded by Aliivibrio_sp._A16_bc60__testmultiplegenomes.RAST.CDS.1078.
- H2O + NADP + tetrahydrodipicolinate ⇌ NADPH + H+ + (2S,4S)-4-Hydroxy-2,3,4,5-tetrahydrodipicolinate in the cytosol_0. 2,3,4,5-tetrahydrodipicolinate:NADP+ 4-oxidoreductase, encoded by Aliivibrio_sp._A16_bc60__testmultiplegenomes.RAST.CDS.1078.
- Pyruvate + L-Aspartate4-semialdehyde ⇌ H2O + H+ + (2S,4S)-4-Hydroxy-2,3,4,5-tetrahydrodipicolinate in the cytosol_0. L-aspartate-4-semialdehyde hydro-lyase [adding pyruvate and cyclizing; (2S,4S)-4-hydroxy-2,3,4,5-tetrahydrodipicolinate-forming] (EC 4.3.3.7), encoded by Aliivibrio_sp._A16_bc60__testmultiplegenomes.RAST.CDS.2709.
- H2O + NAD + tetrahydrodipicolinate ⇌ NADH + H+ + (2S,4S)-4-Hydroxy-2,3,4,5-tetrahydrodipicolinate in the cytosol_0. 2,3,4,5-tetrahydrodipicolinate:NAD+ 4-oxidoreductase (EC 1.17.1.8), encoded by Aliivibrio_sp._A16_bc60__testmultiplegenomes.RAST.CDS.1078.